Gluconeogenesis in Salinimonas marina

Class: Carbohydrate biosynthesis. Proteins placed by automatic annotation (unreviewed entries).

Member: pyruvate, water dikinase (EC 2.7.9.2). Genes: ppsA (IT774_06830, A0A7S9HE15)
  pyruvate + ATP + H2O = phosphoenolpyruvate + AMP + phosphate + 2 H(+) [RHEA:11364]
Member: glucose-6-phosphate isomerase (EC 5.3.1.9). Genes: pgi (IT774_03375, A0A7S9HDI9)
  alpha-D-glucose 6-phosphate = beta-D-fructose 6-phosphate [RHEA:11816]
Member: triose-phosphate isomerase (EC 5.3.1.1). Genes: tpiA (IT774_08895, A0A7S9HC18)
  D-glyceraldehyde 3-phosphate = dihydroxyacetone phosphate [RHEA:18585]
